farnesene biosynthesis

Organism: Rosa multiflora
Source: RmultifloraCyc enzyme list, placed on PMN pathways by enzyme name (computationally predicted pathway/genome database)

Identifier: PWY-5725
Pathway class: Generation of Precursor Metabolites and Energy; Sesquiterpenoid Biosynthesis
Linked pathways: (2E,6E)-farnesyl diphosphate -> trans, trans-farnesyl diphosphate biosynthesis
Evidence in the reference record: experimental
References: PMID 15918888

Summary (from the reference record of this pathway):
Farnesenes are a group of closely related sesquiterpenoids and occur as α- and β- isomers. The α-farnesene can exist in four isomeric forms, (E,E)-α-farnesene, (E,Z), (Z,Z), and (Z,E)-α-farnesene, of these, the most abundant one is (E,E)-alpha;-farnesene. (E,E)-α-farnesene is produced by a number of plant tissues in response to herbivory, wounding, pathogen and general defense [PMID 15896363] and it is emitted as an attractant in codling moth and is a sex pheromone in mice [PMID 1798765]. There is also evidence for differential levels of α-farnesene emissions from the flowers of various ecotypes of Arabidopsis, but it is unclear whether this is the E,E or E,Z form of the compound [PMID 15918888]. (E)-β-farnesene is regarded as an alarm pheromone of aphids and wild potato (S. barthaultii) releases this compound from its trichomes as a defense against aphids. This compound can also be detected in the set of volatiles emitted from Arabidopsis flowers [PMID 15918888]. Biosynthesis of (E,E)-α-farnesene has been extensively studied in apples as they result in a serious physiological condition called scald, affecting the commercial aspects of fruit storage and saleability [PMID 14740213]. Accumulation of (E,E)-α-farnesene is in the the epidermal and hypodermal cell layers of fruits, and high levels are reported in the epicuticular coating of scald-susceptible apples during the first weeks of storage [PMID 14740213]. Farnesenes are synthesized via the mevalonate pathway I through trans, trans-farnesyl diphosphate biosynthesis and the final rate limiting enzyme (farnesene synthase) converts (2E,6E)-farnesyl diphosphate into farnesene.

Steps:
1. (2E,6E)-farnesyl diphosphate => (E,E)-α-farnesene + diphosphate (EC 4.2.3.46; RXN-8574)
   enzyme: (E,E)-alpha-farnesene synthase, encoded by RMU_SC0005711.1_G000009, RMU_SC0003758.1_G000015, RMU_SC0004020.1_G000013, RMU_SC0012347.1_G000001, RMU_SC0012347.1_G000002, RMU_CO8462281.1_G000001
2. (2E,6E)-farnesyl diphosphate => (E)-β-farnesene + diphosphate (EC 4.2.3.47; RXN-8422)
   enzyme: (E)-beta-farnesene synthase, encoded by RMU_SC0005711.1_G000009, RMU_SC0003758.1_G000015, RMU_SC0012347.1_G000001, RMU_SC0012347.1_G000002
3. (2E,6E)-farnesyl diphosphate => (Z,E)-α-farnesene + diphosphate (EC 4.2.3; RXN-8931)
   no enzyme is linked to this step in the database
   follows step 1

Genes (6): RMU_SC0005711.1_G000009, RMU_SC0003758.1_G000015, RMU_SC0004020.1_G000013, RMU_SC0012347.1_G000001, RMU_SC0012347.1_G000002, RMU_CO8462281.1_G000001
